Cytoskeleton organisation > microtubular network > Kinesin microtubule-based motor protein activities > motor protein (Kinesin-14)
Carpinus fangiana, MapMan bin assignment (PLAZA 5.0)

Identifier: 20.1.3.12
Parent bin: Cytoskeleton organisation > microtubular network > Kinesin microtubule-based motor protein activities

Genes assigned to this bin (14):
Cfa020436 Cfa005863 Cfa009525 Cfa021900 Cfa016410 Cfa006675 Cfa006483 Cfa019777 Cfa012227 Cfa013813 Cfa019444 Cfa006990 Cfa006861 Cfa006890
